L-lysine degradation via saccharopine pathway in Luteimonas yindakuii

Class: Amino-acid degradation. Proteins placed by automatic annotation (unreviewed entries).

Sub-pathway: glutaryl-CoA from L-lysine
Step 6 of 6: dihydrolipoyllysine-residue succinyltransferase (EC 2.3.1.61). Genes: sucB (E4582_04460, A0A4Z1R5A0)
  N(6)-[(R)-dihydrolipoyl]-L-lysyl-[protein] + succinyl-CoA = N(6)-[(R)-S(8)-succinyldihydrolipoyl]-L-lysyl-[protein] + CoA [RHEA:15213]
